CTP biosynthesis via de novo pathway in Candidatus Nitrosacidicoccus tergens

Class: Pyrimidine metabolism. Proteins placed by automatic annotation (unreviewed entries).

Sub-pathway: UDP from UMP (UMPK route)
Step 1 of 1: UMP kinase (EC 2.7.4.22). Genes: pyrH (NSCAC_0401, A0A7G1Q891)
  UMP + ATP = UDP + ADP [RHEA:24400]

Sub-pathway: CTP from UDP
Step 2 of 2: CTP synthase (glutamine hydrolyzing) (EC 6.3.4.2). Genes: pyrG (NSCAC_0794, A0A7G1Q9K2)
  UTP + L-glutamine + ATP + H2O = CTP + L-glutamate + ADP + phosphate + 2 H(+) [RHEA:26426]
  L-glutamine + H2O = L-glutamate + NH4(+) [RHEA:15889]
  UTP + NH4(+) + ATP = CTP + ADP + phosphate + 2 H(+) [RHEA:16597]
